AMP biosynthesis via de novo pathway in Zhengella mangrovi

Class: Purine metabolism. Proteins placed by automatic annotation (unreviewed entries).

Sub-pathway: AMP from IMP
Step 1 of 2: adenylosuccinate synthase (EC 6.3.4.4). Genes: purA (CSC94_19885, A0A2G1QIM4)
  IMP + L-aspartate + GTP = N(6)-(1,2-dicarboxyethyl)-AMP + GDP + phosphate + 2 H(+) [RHEA:15753]
Step 2 of 2: adenylosuccinate lyase (EC 4.3.2.2). Genes: CSC94_13245 (A0A2G1QM99)
  N(6)-(1,2-dicarboxyethyl)-AMP = fumarate + AMP [RHEA:16853]
  (2S)-2-[5-amino-1-(5-phospho-beta-D-ribosyl)imidazole-4-carboxamido]succinate = 5-amino-1-(5-phospho-beta-D-ribosyl)imidazole-4-carboxamide + fumarate [RHEA:23920]
